A KEGG organism pathway
Organism: Penaeus japonicus (kuruma prawn) (Eukaryotes > Animals > other Arthropods > Crustaceans)
Derived from the reference map by orthology, which does not show that the pathway is active here.

Reactions:
* Phenylpyruvate <=> L-Phenylalanine. L-Phenylalanine + 2-Oxoglutarate <=> Phenylpyruvate + L-Glutamate (R00694, EC 2.6.1.1, 2.6.1.5). Catalysed by tyrosine aminotransferase: 122251302; aspartate aminotransferase, cytoplasmic: Got1 (122265690); aspartate aminotransferase, mitochondrial: Got2 (122245799).
* 3-(4-Hydroxyphenyl)pyruvate <=> L-Tyrosine. L-Tyrosine + 2-Oxoglutarate <=> 3-(4-Hydroxyphenyl)pyruvate + L-Glutamate (R00734, EC 2.6.1.1, 2.6.1.5). Catalysed by tyrosine aminotransferase: 122251302; aspartate aminotransferase, cytoplasmic: Got1; aspartate aminotransferase, mitochondrial: Got2.

The pathway described above: Phenylalanine, tyrosine and tryptophan biosynthesis - Penaeus japonicus (kuruma prawn)
KEGG pathway pja00400
Class: Metabolism > Amino acid metabolism
